Pathway: Glycerophospholipid metabolism - Bacillus safensis
KEGG pathway bsaf00564
Organism: Bacillus safensis (Prokaryotes > Bacteria > Bacilli > Bacillus)
Genes are placed on KEGG's reference pathway by orthology. The organism may not use every step.
Class: Metabolism > Lipid metabolism

## Reactions
Phosphatidate => CDP-diacylglycerol. CTP + Phosphatidate <=> Diphosphate + CDP-diacylglycerol (R01799, EC 2.7.7.41). Catalysed by phosphatidate cytidylyltransferase: BSL056_08060.
1,2-Diacyl-sn-glycerol => Phosphatidate. ATP + 1,2-Diacyl-sn-glycerol <=> ADP + Phosphatidate (R02240, EC 2.7.1.107). Catalysed by diacylglycerol kinase (ATP): BSL056_03420.
sn-Glycero-3-phosphocholine => sn-Glycerol 3-phosphate + Choline. sn-Glycero-3-phosphocholine + H2O <=> Choline + sn-Glycerol 3-phosphate (R01030, EC 3.1.4.46). Catalysed by glycerophosphoryl diester phosphodiesterase: BSL056_01180, BSL056_11945, BSL056_04825.
sn-Glycerol 3-phosphate <=> Glycerone phosphate. sn-Glycerol 3-phosphate + NAD+ <=> Glycerone phosphate + NADH + H+ (R00842, EC 1.1.1.94). Catalysed by glycerol-3-phosphate dehydrogenase (NAD(P)+): BSL056_11260.
1-Acyl-sn-glycerol 3-phosphate => Phosphatidate. Phosphatidate + CoA <=> 1-Acyl-sn-glycerol 3-phosphate + Acyl-CoA (R02241, EC 2.3.1.51). Catalysed by 1-acyl-sn-glycerol-3-phosphate acyltransferase: BSL056_04785, BSL056_10755.
sn-Glycerol 1-phosphate => Heptaprenylglyceryl phosphate. sn-Glycerol 1-phosphate + all-trans-Heptaprenyl diphosphate <=> Heptaprenylglyceryl phosphate + Diphosphate (R12699, EC 2.5.1.-). Catalysed by heptaprenylglyceryl phosphate synthase: BSL056_03280.
Heptaprenylglycerol => Diacetylheptaprenylglycerol. Heptaprenylglycerol + 2 Acetyl-CoA <=> Diacetylheptaprenylglycerol + 2 CoA (R12701, EC 2.3.1.-). Catalysed by heptaprenylglycerol acetyltransferase: BSL056_17415.
sn-Glycerol 3-phosphate <=> Glycerone phosphate. sn-Glycerol 3-phosphate + NADP+ <=> Glycerone phosphate + NADPH + H+ (R00844, EC 1.1.1.94). Catalysed by glycerol-3-phosphate dehydrogenase (NAD(P)+): BSL056_11260.
sn-Glycerol 3-phosphate <=> Glycerone phosphate. sn-Glycerol 3-phosphate + FAD <=> Glycerone phosphate + FADH2 (R00848, EC 1.1.5.3). Catalysed by glycerol-3-phosphate dehydrogenase: BSL056_04675.
sn-Glycerol 3-phosphate => CDP-glycerol. CTP + sn-Glycerol 3-phosphate <=> Diphosphate + CDP-glycerol (R00856, EC 2.7.7.39). Catalysed by glycerol-3-phosphate cytidylyltransferase: BSL056_17865.
sn-Glycerol 3-phosphate => 1-Acyl-sn-glycerol 3-phosphate. Acyl phosphate + sn-Glycerol 3-phosphate <=> 1-Acyl-sn-glycerol 3-phosphate + Orthophosphate (R12241, EC 2.3.1.275). Catalysed by acyl phosphate:glycerol-3-phosphate acyltransferase: BSL056_09675.
sn-Glycero-3-phosphoethanolamine => Ethanolamine + sn-Glycerol 3-phosphate. sn-Glycero-3-phosphoethanolamine + H2O <=> Ethanolamine + sn-Glycerol 3-phosphate (R01470, EC 3.1.4.46). Catalysed by glycerophosphoryl diester phosphodiesterase: BSL056_01180, BSL056_11945, BSL056_04825.
CDP-diacylglycerol => Phosphatidylglycerophosphate. CDP-diacylglycerol + sn-Glycerol 3-phosphate <=> CMP + Phosphatidylglycerophosphate (R01801, EC 2.7.8.5). Catalysed by CDP-diacylglycerol---glycerol-3-phosphate 3-phosphatidyltransferase: BSL056_08285.
Phosphatidylglycerol => Cardiolipin. 2 Phosphatidylglycerol <=> Cardiolipin + Glycerol (R07390, EC 2.7.8.-). Catalysed by cardiolipin synthase A/B: BSL056_18490, BSL056_05685, BSL056_18515.
Phosphatidylglycerol => Cardiolipin. Phosphatidylglycerol + Phosphatidylethanolamine <=> Cardiolipin + Ethanolamine (R11062, EC 2.7.8.-). Catalysed by cardiolipin synthase C: BSL056_10010.

## Other genes on the map
BSL056_15125: phospholipase [K01048; EC 3.1.1.5]
